293424.15 (emmamglass/bacterialvaginosis_interactions): One carbon pool by folate
Organism: uncultured Gardnerella sp.
10 reactions and 5 genes.
The model file names no subsystems; reactions are grouped by the subsystem or pathway that their identifiers have in BiGG, VMH, KEGG or MetaCyc, so a group may be only a fragment of its pathway.
Gene identifiers with a prefix, such as gva:HMPREF0424_0933, appear to be sequence matches in KEGG and can belong to other species.

- NADH + H+ + 5-10-Methylenetetrahydrofolate <=> NAD + 5-Methyltetrahydrofolate in the cytosol. 5-Methyltetrahydrofolate:Nad+ Oxidoreductase (EC 1.5.1.20), encoded by gva:HMPREF0424_0933.
- NADPH + H+ + 5-10-Methylenetetrahydrofolate <=> NADP + 5-Methyltetrahydrofolate in the cytosol. 5,10-methylenetetrahydrofolate reductase (FADH)-(NADP) (EC 1.5.1.20), encoded by gva:HMPREF0424_0933.
- 10-Formyltetrahydrofolate + L-Methionyl-tRNA <=> Tetrahydrofolate + N-Formylmethionyl-tRNA + H+ in the cytosol. 10-Formyltetrahydrofolate:L-methionyl-tRNA N-formyltransferase (EC 2.1.2.9), encoded by tmr:Tmar_0918 or gva:HMPREF0424_0899.
- Folate + 2 NADPH + 2 H+ <=> 2 NADP + Tetrahydrofolate in the cytosol. 5,6,7,8-Tetrahydrofolate:Nadp+ Oxidoreductase (EC 1.5.1.3), encoded by gva:HMPREF0424_0405.
- NADP + Tetrahydrofolate <=> NADPH + H+ + Dihydrofolate in the cytosol. 5,6,7,8-tetrahydrofolate:NADP+ oxidoreductase (EC 1.5.1.3), encoded by gva:HMPREF0424_0405.
- Dihydrofolate + NAD <=> NADH + H+ + Folate in the cytosol. Dihydrofolate:NAD+ oxidoreductase (EC 1.5.1.3), encoded by gva:HMPREF0424_0405.
- 2 NAD + Tetrahydrofolate <=> 2 NADH + 2 H+ + Folate in the cytosol. 5,6,7,8-Tetrahydrofolate:NAD+ oxidoreductase (EC 1.5.1.3), encoded by gva:HMPREF0424_0405.
- NADP + Dihydrofolate <=> NADPH + H+ + Folate in the cytosol. Dihydrofolate:NADP+ oxidoreductase (EC 1.5.1.3), encoded by gva:HMPREF0424_0405.
- NADH + H+ + Dihydrofolate <=> NAD + Tetrahydrofolate in the cytosol. 5,6,7,8-Tetrahydrofolate:NAD+ oxidoreductase (EC 1.5.1.3), encoded by gva:HMPREF0424_0405.
- ATP + Formate + Tetrahydrofolate <=> ADP + Phosphate + 10-Formyltetrahydrofolate in the cytosol. Formate--Tetrahydrofolate Ligase (EC 6.3.4.3), encoded by gva:HMPREF0424_1261.